Organism: Pseudonocardia endophytica. Proteins placed by automatic annotation (unreviewed entries).

Member: D-alanine--D-alanine ligase (EC 6.3.2.4). Genes: ddl (EV378_3543, A0A4R1I241), ddl (EV378_1325, A0A4V2PIP9)
  2 D-alanine + ATP = D-alanyl-D-alanine + ADP + phosphate + H(+) [RHEA:11224]
Member: UDP-N-acetylmuramate dehydrogenase (EC 1.3.1.98). Genes: murB (EV378_2794, A0A4R1HX59)
  UDP-N-acetyl-alpha-D-muramate + NADP(+) = UDP-N-acetyl-3-O-(1-carboxyvinyl)-alpha-D-glucosamine + NADPH + H(+) [RHEA:12248]
Member: glutamate racemase (EC 5.1.1.3). Genes: murI (EV378_1936, A0A4R1HTV5)
  L-glutamate = D-glutamate [RHEA:12813]
Member: UDP-N-acetylmuramoyl-L-alanine--D-glutamate ligase (EC 6.3.2.9). Genes: murD (EV378_0833, A0A4V2PIQ0)
  UDP-N-acetyl-alpha-D-muramoyl-L-alanine + D-glutamate + ATP = UDP-N-acetyl-alpha-D-muramoyl-L-alanyl-D-glutamate + ADP + phosphate + H(+) [RHEA:16429]
Member: UDP-N-acetylglucosamine 1-carboxyvinyltransferase (EC 2.5.1.7). Genes: murA (EV378_4693, A0A4R1HKB8)
  phosphoenolpyruvate + UDP-N-acetyl-alpha-D-glucosamine = UDP-N-acetyl-3-O-(1-carboxyvinyl)-alpha-D-glucosamine + phosphate [RHEA:18681]
Member: UDP-N-acetylmuramate--L-alanine ligase (EC 6.3.2.8). Genes: murC (EV378_0830, A0A4R1HUJ0)
  UDP-N-acetyl-alpha-D-muramate + L-alanine + ATP = UDP-N-acetyl-alpha-D-muramoyl-L-alanine + ADP + phosphate + H(+) [RHEA:23372]
Member: UDP-N-acetylmuramoyl-L-alanyl-D-glutamate--2,6-diaminopimelate ligase (EC 6.3.2.13). Genes: murE (EV378_0836, A0A4R1HY83)
  UDP-N-acetyl-alpha-D-muramoyl-L-alanyl-D-glutamate + meso-2,6-diaminopimelate + ATP = UDP-N-acetyl-alpha-D-muramoyl-L-alanyl-gamma-D-glutamyl-meso-2,6-diaminopimelate + ADP + phosphate + H(+) [RHEA:23676]
Member: UDP-N-acetylmuramoyl-tripeptide--D-alanyl-D-alanine ligase (EC 6.3.2.10). Genes: murF (EV378_0835, A0A4R1HS82)
  D-alanyl-D-alanine + UDP-N-acetyl-alpha-D-muramoyl-L-alanyl-gamma-D-glutamyl-meso-2,6-diaminopimelate + ATP = UDP-N-acetyl-alpha-D-muramoyl-L-alanyl-gamma-D-glutamyl-meso-2,6-diaminopimeloyl-D-alanyl-D-alanine + ADP + phosphate + H(+) [RHEA:28374]
Member: phospho-N-acetylmuramoyl-pentapeptide-transferase (EC 2.7.8.13). Genes: mraY (EV378_0834, A0A4R1HR35)
  UDP-N-acetyl-alpha-D-muramoyl-L-alanyl-gamma-D-glutamyl-meso-2,6-diaminopimeloyl-D-alanyl-D-alanine + di-trans,octa-cis-undecaprenyl phosphate = di-trans,octa-cis-undecaprenyl diphospho-N-acetyl-alpha-D-muramoyl-L-alanyl-D-glutamyl-meso-2,6-diaminopimeloyl-D-alanyl-D-alanine + UMP [RHEA:28386]
Member: undecaprenyldiphospho-muramoylpentapeptide beta-N-acetylglucosaminyltransferase (EC 2.4.1.227). Genes: murG (EV378_0831, A0A4R1HQZ0)
  di-trans,octa-cis-undecaprenyl diphospho-N-acetyl-alpha-D-muramoyl-L-alanyl-D-glutamyl-meso-2,6-diaminopimeloyl-D-alanyl-D-alanine + UDP-N-acetyl-alpha-D-glucosamine = di-trans,octa-cis-undecaprenyl diphospho-[N-acetyl-alpha-D-glucosaminyl-(1->4)]-N-acetyl-alpha-D-muramoyl-L-alanyl-D-glutamyl-meso-2,6-diaminopimeloyl-D-alanyl-D-alanine + UDP + H(+) [RHEA:31227]
Other members. Genes: EV378_3841 (A0A4R1HCY8), EV378_6339 (A0A4R1HJ73), EV378_6585 (A0A4R1HRY3), EV378_2405 (A0A4R1HV07), EV378_2488 (A0A4R1HV78), EV378_2793 (A0A4R1HW26), EV378_2489 (A0A4R1HWD5), EV378_2650 (A0A4R1HZY2), EV378_3769 (A0A4V2PH97), EV378_6614 (A0A4V2PHZ1)

Pathway: peptidoglycan biosynthesis (cell wall biogenesis) in Pseudonocardia endophytica.
